Phosphatidylglycerol biosynthesis in Aedes albopictus

Class: Phospholipid metabolism. Proteins placed by automatic annotation (unreviewed entries).

Sub-pathway: phosphatidylglycerol from CDP-diacylglycerol
Step 1 of 2: CDP-diacylglycerol--glycerol-3-phosphate 1-phosphatidyltransferase (EC 2.7.8.5). Genes: A0A023EW14
  a CDP-1,2-diacyl-sn-glycerol + sn-glycerol 3-phosphate = a 1,2-diacyl-sn-glycero-3-phospho-(1'-sn-glycero-3'-phosphate) + CMP + H(+) [RHEA:12593]
